MapMan bin: Solute transport > primary active transport > P-type ATPase superfamily > P2 family > P2B-type calcium cation-transporting ATPase (ACA)
Species: Spirodela polyrhiza
Database: MapMan bin assignment (PLAZA 5.0)
Identifier: 24.1.2.2.2
Parent bin: Solute transport > primary active transport > P-type ATPase superfamily > P2 family

Genes assigned to this bin (6):
- Spipo2G0098500
- Spipo3G0063300
- Spipo12G0059300
- Spipo5G0003300
- Spipo7G0022400
- Spipo3G0104500
